Organism: Cucumis melo
Source: MuskmelonCyc enzyme list, placed on PMN pathways by enzyme name (computationally predicted pathway/genome database)

Steps:
1. L-tyrosine + dioxygen + a reduced [NADPH-hemoprotein reductase] => N-hydroxy-L-tyrosine + H2O + an oxidized [NADPH-hemoprotein reductase] + H+ (EC 1.14.13.41)
   no enzyme is linked to this step in the database
2. N-hydroxy-L-tyrosine + dioxygen + a reduced [NADPH-hemoprotein reductase] => N,N-dihydroxy-L-tyrosine + an oxidized [NADPH-hemoprotein reductase] + H2O (EC 1.14.13.41)
   no enzyme is linked to this step in the database
3. H+ + N,N-dihydroxy-L-tyrosine => (E)-4-hydroxyphenylacetaldehyde oxime + CO2 + H2O (EC 1.14.13.41)
   no enzyme is linked to this step in the database
4. (E)-4-hydroxyphenylacetaldehyde oxime => (Z)-[(4-hydroxyphenyl)acetaldehyde oxime]
   no enzyme is linked to this step in the database
5. (Z)-[(4-hydroxyphenyl)acetaldehyde oxime] => 4-hydroxyphenylacetonitrile + H2O
   no enzyme is linked to this step in the database
6. 4-hydroxyphenylacetonitrile + dioxygen + a reduced [NADPH-hemoprotein reductase] => (S)-4-hydroxymandelonitrile + H2O + an oxidized [NADPH-hemoprotein reductase] (EC 1.14.13.42)
   enzyme: hydroxyphenylacetonitrile 2-monooxygenase, encoded by MELO3C028139.2, MELO3C011928.2, MELO3C011933.2
7. UDP-α-D-glucose + (S)-4-hydroxymandelonitrile => H+ + UDP + dhurrin (EC 2.4.1.85)
   no enzyme is linked to this step in the database

Genes (3): MELO3C028139.2, MELO3C011928.2, MELO3C011933.2

The pathway described above is: dhurrin biosynthesis

Identifier: PWY-861
Pathway class: Cyanogenic Glucoside Biosynthesis
Evidence in the reference record: computational

Summary (from the reference record of this pathway):
Dhurrin is a cyanogenic glucoside produced by seedlings of Sorghum bicolor. It functions as a plant defense compound. [PMID 11312134, 10585420]
